Lipoate biosynthesis in Alteromonas macleodii ATCC 27126

Genome GCF_000172635.2 (Gammaproteobacteria); 2 of 3 orthologous groups present.

- LipA, Lipoate synthase (COG0320; EC 2.8.1.8): MASE_RS08590 (WP_014949345.1, 320 aa)
- LipB, Lipoate-protein ligase B (COG0321; EC 2.3.1.181): MASE_RS08595 (WP_014949346.1, 223 aa)
Not found in this genome: LplA (COG0095)
